nitrate reduction II (assimilatory) in Cladosiphon okamuranus
Subsystem of cokagem C.okamuranus carotenoid curated, a genome-scale metabolic model of Cladosiphon okamuranus. It holds 3 reactions and 8 genes.

- ammonium + L-glutamate + ATP → H+ + L-glutamine + ADP + phosphate in the cytosol. glutamine synthetase, encoded by (g14384.t1) or (g15548.t1) or (g15550.t1) or (g15183.t1) or (g15183.t2).
- nitrate + NADH + H+ → nitrite + H2O + NAD+ in the cytosol. nitrate reductase (NADH), encoded by (g18228.t1) or (g5545.t1).
- nitrite + 8 H+ + 6 a reduced ferredoxin [iron-sulfur] cluster → ammonium + 2 H2O + 6 an oxidized ferredoxin [iron-sulfur] cluster in the cytosol. ferredoxin-nitrite reductase, encoded by g6504.t1.